Glyoxylate cycle in Devosia soli

Class: Carbohydrate metabolism. Proteins placed by automatic annotation (unreviewed entries).

Sub-pathway: (S)-malate from isocitrate
Step 2 of 2: malate synthase (EC 2.3.3.9). Genes: glcB (VW35_07185, A0A0F5LF48)
  glyoxylate + acetyl-CoA + H2O = (S)-malate + CoA + H(+) [RHEA:18181]
